Protein modification > phosphorylation > protein kinase (BUD32)
Magnolia biondii, MapMan bin assignment (PLAZA 5.0)

Identifier: 18.4.9
Parent bin: Protein modification > phosphorylation

Genes assigned to this bin (2):
- MBI02_g08255_MAGBIO
- MBI15_g39353_MAGBIO
